A KEGG organism pathway
Organism: Arabidopsis lyrata (lyrate rockcress) (Eukaryotes > Plants > Eudicots > Mustard family)
The steps and any description are KEGG's general ones. This genome's genes are matched to them by orthology.
Only part of this genome's gene assignments is listed here.

[Genes]
  9302990: nucleobase-ascorbate transporter 11 isoform X1 [K14611]
  9309080: LIMR family protein At5g01460 [K14617]

The pathway described above: Vitamin digestion and absorption - Arabidopsis lyrata (lyrate rockcress)
KEGG pathway aly04977
Class: Organismal Systems > Digestive system
